# Polyamine metabolism > putrescine biosynthesis > cytosolic pathway > ornithine decarboxylase

Organism: Hordeum vulgare
Source: MapMan bin assignment (PLAZA 5.0)

Genes assigned to this bin (2):
- Horvu_MOREX_5H01G500900
- Horvu_MOREX_7H01G176900

Identifier: 8.1.2.1
Parent bin: Polyamine metabolism > putrescine biosynthesis > cytosolic pathway
